Cell wall biosynthesis in Bifidobacterium pseudocatenulatum ERR1022356
Subsystem of AGORA2 Bifidobacterium pseudocatenulatum ERR1022356, a genome-scale metabolic model of Bifidobacterium pseudocatenulatum ERR1022356, version 2.01. It holds 35 reactions and 18 genes.

1. CDP-glycerol polyglycerophosphate glycerophosphotransferase
   N-Acetyl-beta-D-mannosaminyl-1,4-N-acetyl-D- glucosaminyldiphosphoundecaprenol + 45 CDPglycerol <-> 45 CMP + 45 H+ + Prenol-45n teichoic acid  (cytosol)

2. D-alanine-polyphosphoribitol ligase
   45 D-alanine + 45 ATP + Prenol-45n teichoic acid -> 45 AMP + 45 H2O + 45 Diphosphate + Prenol-45n teichoic acid-alanine substituted  (cytosol)

3. Teichoic acid D-alanine substituted export
   Peptidoglycan polymer (n-1 subunits) + Prenol-45n teichoic acid-alanine substituted <-> glycerol teichoic acid (n=45), linked, D-ala substituted + Undecaprenyl phosphate  (cytosol)
   Genes: unknown gene and (ERR1022356.contigs.RAST.CDS.798 or ERR1022356.contigs.RAST.CDS.412)

4. UDP-N-acetylglucosamine:undecaprenylphosphate N-acetylglucosamine -1-phosphate transferase, EC 2.7.8.33
   UDP-N-acetyl-alpha-D-glucosamine(2-) + Undecaprenyl phosphate -> UMP + Undecaprenyl diphospho N-acetyl-glucosamine  (cytosol)
   Genes: ERR1022356.contigs.RAST.CDS.1626

5. Minor teichoic acid synthesis (n=30)
   H2O + 30 UDP-N-acetyl-D-galactosamine(2-) + 30 UDPglucose <-> minor teichoic acid (acetylgalactosamine glucose phosphate, n=30) + 30 UDP + 30 UMP  (cytosol)

6. phospho-N-acetylmuramoyl-pentapeptide-transferase (gamma-glutamate), EC 2.7.8.13
   UDP-N-acetylmuramoyl-L-alanyl-gamma-D-glutamyl-L-lysyl-D-alanyl-D-alanine + Undecaprenyl phosphate -> Undecaprenyl-diphospho-N-acetylmuramoyl-L-alanyl-gamma-D-glutamyl-L-lysyl-D-alanyl-D-alanine + UMP  (cytosol)
   Genes: ERR1022356.contigs.RAST.CDS.740

7. UDP-N-acetylglucosamine-N-acetylmuramyl-(pentapeptide)pyrophosphoryl-undecaprenol N-acetylglucosamine transferase, EC 2.4.1.227
   Undecaprenyl-diphospho-N-acetylmuramoyl-L-alanyl-gamma-D-glutamyl-L-lysyl-D-alanyl-D-alanine + UDP-N-acetyl-alpha-D-glucosamine(2-) -> H+ + Undecaprenyl-diphospho-N-acetylmuramoyl-(N-acetylglucosamine)-L-alanyl-gamma-D-glutamyl-L-lysyl-D-alanyl-D-alanine + UDP  (cytosol)
   Genes: ERR1022356.contigs.RAST.CDS.743

8. glutamine synthetase (uaaGgla), EC 6.3.1.2
   ATP + Ammonium + Undecaprenyl-diphospho-N-acetylmuramoyl-(N-acetylglucosamine)-L-alanyl-gamma-D-glutamyl-L-lysyl-D-alanyl-D-alanine -> ADP + H+ + phosphate + Undecaprenyl-diphospho-N-acetylmuramoyl-(N-acetylglucosamine)-L-alanyl-D-isoglutaminyl-L-lysyl-D-alanyl-D-alanine  (cytosol)
   Genes: ERR1022356.contigs.RAST.CDS.716 or ERR1022356.contigs.RAST.CDS.911

9. phospho-N-acetylmuramoyl-pentapeptide-transferase (meso-2,6-diaminopimelate), EC 2.7.8.13
   Undecaprenyl phosphate + UDP-N-acetylmuramoyl-L-alanyl-D-glutamyl-meso-2,6-diaminopimeloyl-D-alanyl-D-alanine -> Undecaprenyl-diphospho-N-acetylmuramoyl-L-alanyl-D-glutamyl-meso-2,6-diaminopimeloyl-D-alanyl-D-alanine + UMP  (cytosol)
   Genes: ERR1022356.contigs.RAST.CDS.740

10. UDP-N-acetylglucosamine-N-acetylmuramyl-(pentapeptide)pyrophosphoryl-undecaprenol N-acetylglucosamine transferase, EC 2.4.1.227
   UDP-N-acetyl-alpha-D-glucosamine(2-) + Undecaprenyl-diphospho-N-acetylmuramoyl-L-alanyl-D-glutamyl-meso-2,6-diaminopimeloyl-D-alanyl-D-alanine -> H+ + Undecaprenyl-diphospho-N-acetylmuramoyl-(N-acetylglucosamine)-L-ala-D-glu-meso-2,6-diaminopimeloyl-D-ala-D-ala + UDP  (cytosol)
   Genes: ERR1022356.contigs.RAST.CDS.743

11. glutamine synthetase (uaagmda), EC 6.3.1.2
   ATP + Ammonium + Undecaprenyl-diphospho-N-acetylmuramoyl-(N-acetylglucosamine)-L-ala-D-glu-meso-2,6-diaminopimeloyl-D-ala-D-ala -> ADP + H+ + phosphate + Undecaprenyl-diphospho-N-acetylmuramoyl-(N-acetylglucosamine)-L-alanyl-D-glutaminyl-meso-2,6-diaminopimeloyl-D-alanyl-D-alanine  (cytosol)
   Genes: ERR1022356.contigs.RAST.CDS.716 or ERR1022356.contigs.RAST.CDS.911

12. Peptidoglycan subunit synthesis
   Peptidoglycan polymer (n-1 subunits) + H+ + Undecaprenyl-diphospho-N-acetylmuramoyl-(N-acetylglucosamine)-L-ala-D-glu-meso-2,6-diaminopimeloyl-D-ala-D-ala -> Peptidoglycan polymer (n subunits) + CO2 + Undecaprenyl diphosphate  (cytosol)
   Genes: ERR1022356.contigs.RAST.CDS.265 or ERR1022356.contigs.RAST.CDS.1954

13. undecaprenyl-diphosphatase, EC 3.6.1.27
   H2O + Undecaprenyl diphosphate -> H+ + phosphate + Undecaprenyl phosphate  (cytosol)
   Genes: ERR1022356.contigs.RAST.CDS.1022

14. Teichoic acid glucose substituted export
   Peptidoglycan polymer (n-1 subunits) + Prenol-45n teichoic acid-glucose substituted <-> glycerol teichoic acid (n=45), linked, glucose substituted + Undecaprenyl phosphate  (cytosol)
   Genes: unknown gene and (ERR1022356.contigs.RAST.CDS.412 or ERR1022356.contigs.RAST.CDS.798)

15. Teichoic acid unsubstituted export
   Peptidoglycan polymer (n-1 subunits) + Prenol-45n teichoic acid <-> glycerol teichoic acid (n=45), linked, unsubstituted + Undecaprenyl phosphate  (cytosol)
   Genes: unknown gene and (ERR1022356.contigs.RAST.CDS.412 or ERR1022356.contigs.RAST.CDS.798)

16. Polyglycerol-phosphate alpha-glucosyltransferase
   Prenol-45n teichoic acid + 45 UDPglucose <-> 45 H+ + Prenol-45n teichoic acid-glucose substituted + 45 UDP  (cytosol)

17. glucosamine-1-phosphate N-acetyltransferase, EC 2.3.1.157
   Acetyl-CoA + D-Glucosamine 1-phosphate -> N-Acetyl-D-glucosamine 1-phosphate + CoA + H+  (cytosol)
   Genes: ERR1022356.contigs.RAST.CDS.1085 and ERR1022356.contigs.RAST.CDS.1085

18. glutamine synthetase (uaaAgld), EC 6.3.1.2
   ATP + Ammonium + Undecaprenyl-diphospho-N-acetylmuramoyl-(N-acetylglucosamine)-L-alanyl-D-glutamyl-L-lysyl-D-alanyl-D-alanine -> ADP + H+ + phosphate + Undecaprenyl-diphospho-N-acetylmuramoyl-(N-acetylglucosamine)-L-alanyl-D-glutaminyl-L-lysyl-D-alanyl-D-alanine  (cytosol)
   Genes: ERR1022356.contigs.RAST.CDS.911 or ERR1022356.contigs.RAST.CDS.716

19. phosphoglucosamine mutase, EC 5.4.2.10
   D-Glucosamine 1-phosphate <-> D-Glucosamine 6-phosphate  (cytosol)
   Genes: ERR1022356.contigs.RAST.CDS.216

20. DTDP-4-Dehydrorhamnose 3, 5-Epimerase, EC 5.1.3.13
   dTDP-4-dehydro-6-deoxy-alpha-D-glucose(2-) -> dTDP-4-dehydro-6-deoxy-L-mannose(2-)  (cytosol)
   Genes: ERR1022356.contigs.RAST.CDS.405

21. myristoyl-lipoteichoic acid synthesis (n=24), linked, N-acetylglucosamine substituted, EC 2.7.8.-
   Myristoyllipoteichoic acid (n=24), linked, unsubstituted + 24 UDP-N-acetyl-alpha-D-glucosamine(2-) <-> 24 H+ + Myristoyllipoteichoic acid (n=24), linked, N-acetyl-D-glucosamine + 24 UDP  (cytosol)
   Genes: ERR1022356.contigs.RAST.CDS.1626

22. palmitoyl-lipoteichoic acid synthesis (n=24), linked, N-acetylglucosamine substituted, EC 2.7.8.-
   Palmitoyllipoteichoic acid (n=24), linked, unsubstituted + 24 UDP-N-acetyl-alpha-D-glucosamine(2-) <-> 24 H+ + Palmitoyllipoteichoic acid (n=24), linked, N-acetyl-D-glucosamine + 24 UDP  (cytosol)
   Genes: ERR1022356.contigs.RAST.CDS.1626

23. stearoyl-lipoteichoic acid synthesis (n=24), linked, N-acetylglucosamine substituted, EC 2.7.8.-
   Stearoyllipoteichoic acid (n=24), linked, unsubstituted + 24 UDP-N-acetyl-alpha-D-glucosamine(2-) <-> 24 H+ + Stearoyllipoteichoic acid (n=24), linked, N-acetyl-D-glucosamine + 24 UDP  (cytosol)
   Genes: ERR1022356.contigs.RAST.CDS.1626

24. anteisopentadecanoyl-lipoteichoic acid synthesis (n=24), linked, N-acetylglucosamine substituted, EC 2.7.8.-
   Anteisopentadecanoyllipoteichoic acid (n=24), linked, unsubstituted + 24 UDP-N-acetyl-alpha-D-glucosamine(2-) <-> Anteisopentadecanoyllipoteichoic acid (n=24), linked, N-acetyl-D-glucosamine + 24 H+ + 24 UDP  (cytosol)
   Genes: ERR1022356.contigs.RAST.CDS.1626

25. anteisoheptadecanoyl-lipoteichoic acid synthesis (n=24), linked, N-acetylglucosamine substituted, EC 2.7.8.-
   Anteisoheptadecanoyllipoteichoic acid (n=24), linked, unsubstituted + 24 UDP-N-acetyl-alpha-D-glucosamine(2-) <-> Anteisoheptadecanoyllipoteichoic acid (n=24), linked, N-acetyl-D-glucosamine + 24 H+ + 24 UDP  (cytosol)
   Genes: ERR1022356.contigs.RAST.CDS.1626

26. isotetradecanoyl-lipoteichoic acid synthesis (n=24), linked, N-acetylglucosamine substituted, EC 2.7.8.-
   Isotetradecanoyllipoteichoic acid (n=24), linked, unsubstituted + 24 UDP-N-acetyl-alpha-D-glucosamine(2-) <-> 24 H+ + Isotetradecanoyllipoteichoic acid (n=24), linked, N-acetyl-D-glucosamine + 24 UDP  (cytosol)
   Genes: ERR1022356.contigs.RAST.CDS.1626

27. isopentadecanoyl-lipoteichoic acid synthesis (n=24), linked, N-acetylglucosamine substituted, EC 2.7.8.-
   Isopentadecanoyllipoteichoic acid (n=24), linked, unsubstituted + 24 UDP-N-acetyl-alpha-D-glucosamine(2-) <-> 24 H+ + Isopentadecanoyllipoteichoic acid (n=24), linked, N-acetyl-D-glucosamine + 24 UDP  (cytosol)
   Genes: ERR1022356.contigs.RAST.CDS.1626

28. isohexadecanoyl-lipoteichoic acid synthesis (n=24), linked, N-acetylglucosamine substituted, EC 2.7.8.-
   Isohexadecanoyllipoteichoic acid (n=24), linked, unsubstituted + 24 UDP-N-acetyl-alpha-D-glucosamine(2-) <-> 24 H+ + Isohexadecanoyllipoteichoic acid (n=24), linked, N-acetyl-D-glucosamine + 24 UDP  (cytosol)
   Genes: ERR1022356.contigs.RAST.CDS.1626

29. isoheptadecanoyl-lipoteichoic acid synthesis (n=24), linked, N-acetylglucosamine substituted, EC 2.7.8.-
   Isoheptadecanoyllipoteichoic acid (n=24), linked, unsubstituted + 24 UDP-N-acetyl-alpha-D-glucosamine(2-) <-> 24 H+ + Isoheptadecanoyllipoteichoic acid (n=24), linked, N-acetyl-D-glucosamine + 24 UDP  (cytosol)
   Genes: ERR1022356.contigs.RAST.CDS.1626

30. UDP-N-acetylenolpyruvoylglucosamine reductase, EC 1.1.1.158
   H+ + NADPH + UDP-N-acetyl-3-O-(1-carboxyvinyl)-D-glucosamine -> NADP+ + UDP-N-acetylmuramate  (cytosol)
   Genes: ERR1022356.contigs.RAST.CDS.548 or ERR1022356.contigs.RAST.CDS.1800

31. UDP-N-acetylmuramoyl-L-alanine synthetase, EC 6.3.2.8
   L-alanine + ATP + UDP-N-acetylmuramate -> ADP + H+ + phosphate + UDP-N-acetylmuramoyl-L-alanine  (cytosol)
   Genes: ERR1022356.contigs.RAST.CDS.744

32. UDP-N-acetylmuramoyl-L-alanyl-D-glutamate synthetase, EC 6.3.2.9
   ATP + D-Glutamate + UDP-N-acetylmuramoyl-L-alanine -> ADP + H+ + phosphate + UDP-N-acetylmuramoyl-L-alanyl-D-glutamate  (cytosol)
   Genes: ERR1022356.contigs.RAST.CDS.741

33. UDP-N-acetylmuramoyl-L-alanyl-D-glutamyl-meso-2,6-diaminopimelate synthetase, EC 6.3.2.13
   meso-2,6-Diaminoheptanedioate + ATP + UDP-N-acetylmuramoyl-L-alanyl-D-glutamate -> ADP + H+ + phosphate + UDP-N-acetylmuramoyl-L-alanyl-D-gamma-glutamyl-meso-2,6-diaminopimelate  (cytosol)
   Genes: ERR1022356.contigs.RAST.CDS.738

34. UDP-N-acetylmuramoyl-L-alanyl-D-glutamyl-meso-2,6-diaminopimeloyl-D-alanyl-D-alanine synthetase, EC 6.3.2.15
   D-Alanyl-D-alanine + ATP + UDP-N-acetylmuramoyl-L-alanyl-D-gamma-glutamyl-meso-2,6-diaminopimelate -> ADP + H+ + phosphate + UDP-N-acetylmuramoyl-L-alanyl-D-glutamyl-meso-2,6-diaminopimeloyl-D-alanyl-D-alanine  (cytosol)

35. Undecaprenyl diphosphate synthase, EC 2.5.1.31
   Farnesyl diphosphate + 8 Isopentenyl diphosphate -> 8 Diphosphate + Undecaprenyl diphosphate  (cytosol)